A KEGG organism pathway
Organism: Vibrio iocasae (Prokaryotes > Bacteria > other Gammaproteobacteria > Vibrio)
Derived from the reference map by orthology, which does not show that the pathway is active here.
Only part of this genome's gene assignments is listed here.

Reaction sequence 1 (genes listed for only part of it)
Step 1: GTP => 2,5-Diamino-6-(5-phospho-D-ribosylamino)pyrimidin-4(3H)-one. GTP + 4 H2O <=> Formate + 2,5-Diamino-6-(5-phospho-D-ribosylamino)pyrimidin-4(3H)-one + 2 Orthophosphate (R00425, EC 3.5.4.25). Catalysed by GTP cyclohydrolase II: ribA (SNR28_18905); 3,4-dihydroxy 2-butanone 4-phosphate synthase / GTP cyclohydrolase II: ribBA (SNR28_12960).
Step 2: 2,5-Diamino-6-(5-phospho-D-ribosylamino)pyrimidin-4(3H)-one => 5-Amino-6-(5'-phosphoribosylamino)uracil. 2,5-Diamino-6-(5-phospho-D-ribosylamino)pyrimidin-4(3H)-one + H2O <=> 5-Amino-6-(5'-phosphoribosylamino)uracil + Ammonia (R03459, EC 3.5.4.26). Catalysed by diaminohydroxyphosphoribosylaminopyrimidine deaminase / 5-amino-6-(5-phosphoribosylamino)uracil reductase: ribD (SNR28_12950).
Step 3: 5-Amino-6-(5'-phosphoribosylamino)uracil => 5-Amino-6-(5'-phospho-D-ribitylamino)uracil. 5-Amino-6-(5'-phospho-D-ribitylamino)uracil + NADP+ <=> 5-Amino-6-(5'-phosphoribosylamino)uracil + NADPH + H+ (R03458, EC 1.1.1.193). Catalysed by diaminohydroxyphosphoribosylaminopyrimidine deaminase / 5-amino-6-(5-phosphoribosylamino)uracil reductase: ribD.
Step 4: 5-Amino-6-(5'-phospho-D-ribitylamino)uracil => 5-Amino-6-(1-D-ribitylamino)uracil. 5-Amino-6-(5'-phospho-D-ribitylamino)uracil + H2O <=> 5-Amino-6-(1-D-ribitylamino)uracil + Orthophosphate (R07280, EC 3.1.3.104). Catalysed by FMN hydrolase / 5-amino-6-(5-phospho-D-ribitylamino)uracil phosphatase: yigB (SNR28_26205).
Step 5: New starting compound: D-Ribulose 5-phosphate => L-3,4-Dihydroxybutan-2-one 4-phosphate. D-Ribulose 5-phosphate <=> L-3,4-Dihydroxybutan-2-one 4-phosphate + Formate (R07281, EC 4.1.99.12). Catalysed by 3,4-dihydroxy 2-butanone 4-phosphate synthase: ribB (SNR28_15695); 3,4-dihydroxy 2-butanone 4-phosphate synthase / GTP cyclohydrolase II: ribBA.
Step 6: 5-Amino-6-(1-D-ribitylamino)uracil + L-3,4-Dihydroxybutan-2-one 4-phosphate => 6,7-Dimethyl-8-(D-ribityl)lumazine. 5-Amino-6-(1-D-ribitylamino)uracil + L-3,4-Dihydroxybutan-2-one 4-phosphate <=> 6,7-Dimethyl-8-(D-ribityl)lumazine + 2 H2O + Orthophosphate (R04457, EC 2.5.1.78). Catalysed by 6,7-dimethyl-8-ribityllumazine synthase: ribE (SNR28_12965).
Step 7: 6,7-Dimethyl-8-(D-ribityl)lumazine => Riboflavin. Reaction R00066.
Step 8: Riboflavin => FMN. Reaction R00549.
Step 9: FMN => FAD. Reaction R00161.

Further reactions
- FMN => Riboflavin. FMN + H2O <=> Riboflavin + Orthophosphate (R00548, EC 3.1.3.102). Catalysed by FMN hydrolase / 5-amino-6-(5-phospho-D-ribitylamino)uracil phosphatase: yigB.
- Riboflavin => Reduced riboflavin. Reduced riboflavin + NADP+ <=> Riboflavin + NADPH + H+ (R05707, EC 1.5.1.41). Catalysed by NAD(P)H-flavin reductase: fre (SNR28_26265).
- FMN => Reduced FMN. Reduced FMN + NAD+ <=> FMN + NADH + H+ (R05705, EC 1.5.1.36, 1.5.1.41). Catalysed by flavin reductase (NADH): hpaC (SNR28_15820); NAD(P)H-flavin reductase: fre.
- Riboflavin => Reduced riboflavin. Reduced riboflavin + NAD+ <=> Riboflavin + NADH + H+ (R09750, EC 1.5.1.36, 1.5.1.41). Catalysed by flavin reductase (NADH): hpaC; NAD(P)H-flavin reductase: fre.
- FAD => FADH2. FADH2 + NAD+ <=> FAD + NADH + H+ (R09748, EC 1.5.1.36). Catalysed by flavin reductase (NADH): hpaC.
- Dimethylallyl diphosphate => Dimethylallyl phosphate. Dimethylallyl diphosphate + H2O <=> Dimethylallyl phosphate + Orthophosphate (R12896, EC 3.6.1.-). Catalysed by ADP-ribose diphosphatase: nudF (SNR28_24020).
- Prenol => Dimethylallyl phosphate. Prenol + ATP <=> Dimethylallyl phosphate + ADP (R12897, EC 2.7.1.-). Catalysed by hydroxyethylthiazole kinase: thiM (SNR28_13385).

This pathway is Riboflavin metabolism - Vibrio iocasae.
KEGG pathway vic00740
Class: Metabolism > Metabolism of cofactors and vitamins

Modules complete in this genome
- Riboflavin biosynthesis, plants and bacteria, GTP => riboflavin/FMN/FAD (M00125)
